Glycine, serine, alanine, and threonine metabolism in Salinicola socius SMB35
Subsystem of EMBL GEMs Salinicola socius SMB35, a genome-scale metabolic model of Salinicola socius SMB35. It holds 4 reactions and 5 genes.
The model file names no subsystems; reactions are grouped by the subsystem or pathway that their identifiers have in BiGG, VMH, KEGG or MetaCyc, so a group may be only a fragment of its pathway.

reaction | equation | compartment | EC | gene rule | PMID
Glycine C acetyltransferase  irreversible | L-2-Amino-3-oxobutanoate + Coenzyme A -> Acetyl-CoA + Glycine | cytosol | 2.3.1.37 | WP_075570735.1 | -
HSDx | L-Homoserine + Nicotinamide adenine dinucleotide <-> L-Aspartate 4-semialdehyde + H+ + Nicotinamide adenine dinucleotide - reduced | cytosol | 1.1.1.3 | WP_075568242.1 | -
L-allo-Threonine Aldolase | L-Allo-threonine -> Acetaldehyde + Glycine | cytosol | 4.1.2.5 | WP_075568331.1 or WP_075571234.1 or WP_075571649.1 | -
Threonine aldolase | L-Threonine -> Acetaldehyde + Glycine | cytosol | 4.1.2.5 | WP_075568331.1 or WP_075571234.1 or WP_075571649.1 | -

Genes: WP_075570735.1, WP_075568242.1, WP_075568331.1, WP_075571234.1, WP_075571649.1